MapMan bin: Photosynthesis > photorespiration > hydroxypyruvate reductase activities
Species: Erigeron canadensis
Database: MapMan bin assignment (PLAZA 5.0)
Identifier: 1.3.6
Parent bin: Photosynthesis > photorespiration
Child terms with annotated genes: Photosynthesis > photorespiration > hydroxypyruvate reductase activities > peroxisomal hydroxypyruvate reductase (HPR1) (1); Photosynthesis > photorespiration > hydroxypyruvate reductase activities > non-peroxisomal hydroxypyruvate reductase (HPR) (6)

Photosynthesis > photorespiration > hydroxypyruvate reductase activities > peroxisomal hydroxypyruvate reductase (HPR1) (1):
- ECA246G1556

Photosynthesis > photorespiration > hydroxypyruvate reductase activities > non-peroxisomal hydroxypyruvate reductase (HPR) (6):
ECA232G3571, ECA246G3002, ECA234G0783, ECA236G0308, ECA234G2713, ECA236G5068
